Nitrate reduction (assimilation) in Didymella exigua CBS 183.55

Class: Nitrogen metabolism. Proteins placed by automatic annotation (unreviewed entries).

Member: nitrite reductase [NAD(P)H] (EC 1.7.1.4); nitrite reductase (NADH) (EC 1.7.1.15). Genes: M421DRAFT_66236 (A0A6A5RIR3)
  NH4(+) + 3 NAD(+) + 2 H2O = nitrite + 3 NADH + 5 H(+) [RHEA:24628]
  NH4(+) + 3 NADP(+) + 2 H2O = nitrite + 3 NADPH + 5 H(+) [RHEA:24632]
